One subsystem of Path2Models BMID000000142661, a genome-scale metabolic model of Erwinia sp. (strain Ejp617): 4 reactions and 1 gene.
The model assigns no subsystems; reactions are grouped by the KEGG pathway of their KEGG reaction, so a group may be only a fragment of its pathway. Arrows are two-way because the pipeline did not curate directions.

- 1-alkyl-sn-glycero-3-phosphocholine + fatty acid anion ⇌ 2-acyl-1-alkyl-sn-glycero-3-phosphocholine + H2O in the intracellular. Plasmanylcholine 2-acylhydrolase (EC 3.1.1.4), encoded by EJP617_14080. KEGG R07387.
- 1-alkyl-sn-glycero-3-phosphocholine + acyl-CoA ⇌ CoA + 2-acyl-1-alkyl-sn-glycero-3-phosphocholine in the intracellular. Acyl-CoA:1-alkyl-sn-glycero-3-phosphocholine O-acyltransferase (EC 2.3.1.23, 2.3.1.63), encoded by EJP617_14080. KEGG R03438.
- 1-(alk-1-enyl)-sn-glycero-3-phosphoethanolamine + fatty acid anion ⇌ 1-(alk-1-enyl)-2-acyl-sn-glycero-3-phosphoethanolamine + H2O in the intracellular. Plasmenylethanolamine 2-acylhydrolase (EC 3.1.1.4), encoded by EJP617_14080. KEGG R07379.
- CoA + 1-(alk-1-enyl)-2-acyl-sn-glycero-3-phosphoethanolamine ⇌ acyl-CoA + 1-(alk-1-enyl)-sn-glycero-3-phosphoethanolamine in the intracellular. Acyl-CoA:1-alkenylglycerophosphoethanolamine O-acyltransferase (EC 2.3.1.121), encoded by EJP617_14080. KEGG R04413.

Subsystem: Ether lipid metabolism